Diabetic cardiomyopathy - Orcinus orca (killer whale)
KEGG pathway oor05415
Organism: Orcinus orca (killer whale) (Eukaryotes > Animals > Mammals > Artiodactyla)
The steps and any description are KEGG's general ones. This genome's genes are matched to them by orthology.
Class: Human Diseases > Cardiovascular disease

Diabetic cardiomyopathy has been defined as left ventricular dysfunction that occurs among patients with diabetes mellitus independent of a recognized cause such as coronary artery disease or hypertension. The pathogenesis of diabetic cardiomyopathy broadly involves hyperglycemia, increased circulating fatty acids, and insulin resistance contributing to reactive oxygen species (ROS) generation, mitochondrial dysfunction, impaired calcium metabolism, Renin-Angiotensin System (RAS) activation, and altered substrate metabolism. These effects result in cardiac fibrosis, hypertrophy, cardiomyocyte death, contractile dysfunction, endothelial cell damage and eventually heart failure. In the process of cardiac fibrosis, cardiac fibroblasts are the final effector cell.

## Interactions and regulation (reference wiring, genes placed by orthology)
- UDP-N-acetyl-alpha-D-glucosamine activates CAMK2D group (CAMK2D, CAMK2A, CAMK2G, CAMK2B), TNNI3 and PLN.
- UDP-N-acetyl-alpha-D-glucosamine inhibits SP1.
- CAMK2D group activates RYR2.
- SP1 indirectly activates ATP2A2/ATP2A1/ATP2A3.
- PRKCB indirectly activates NFKB1/RELA.
- NFKB1/RELA induces expression of MMP2/MMP9, COL1A1/COL1A2/COL3A1 and TGFB1/TGFB2/TGFB3.
- NFKB1/RELA indirectly activates AGT, REN and CMA1.
- [Protein]-N(epsilon)-(carboxymethyl)lysine/[Protein]-N(epsilon)-(carboxyethyl)lysine/[Protein]-pyrraline indirectly activates NFKB1/RELA.
- [Protein]-N(epsilon)-(carboxymethyl)lysine/[Protein]-N(epsilon)-(carboxyethyl)lysine/[Protein]-pyrraline activates AGER.
- AGER indirectly activates MAPK13 group (MAPK13, MAPK14, 101287579 [P38], 101287833 [P38]), the complex of CYBB + 101274948 [CYBA] + NCF1 + NCF2 + RAC1/RAC2 + NCF4, NFKB1/RELA and MAPK10/MAPK8/MAPK9.
- REN activates Angiotensin I.
- Hydrogen peroxide/Superoxide indirectly activates NFKB1/RELA.
- CMA1 activates Angiotensin II.
- AGTR1 indirectly activates the complex of CYBB + 101274948 [CYBA] + NCF1 + NCF2 + RAC1/RAC2 + NCF4.
- Fatty acid activates PPARA.
- PPARA induces expression of CPT1B, PDK2/PDK4/PDK3 and CD36.
- INS activates INSR.
- INSR activates IRS1 by phosphorylation.
- IRS1 has lost its interaction with PIK3CA group (PIK3CA, PIK3CD, PIK3CB, PIK3R3, PIK3R2, PIK3R1).
- PIK3CA group has lost its interaction with Phosphatidylinositol-3,4,5-trisphosphate.
- Phosphatidylinositol-3,4,5-trisphosphate activates AKT2/AKT1/AKT3.
- AKT2/AKT1/AKT3 indirectly activates MTOR.
- AKT2/AKT1/AKT3 activates TBC1D4 by phosphorylation.
- AKT2/AKT1/AKT3 has lost its interaction with GSK3B.
- GSK3B inhibits GYS1/GYS2 by phosphorylation.
- GYS1/GYS2 activates Starch.
- PTEN inhibits Phosphatidylinositol-3,4,5-trisphosphate by dephosphorylation.
- N-Acylsphingosine activates PRKCA/PRKCD, PTPA, PPP1CB/PPP1CA/PPP1CC, CTSD and PRKCZ.
- PRKCA/PRKCD inhibits IRS1 by phosphorylation.
- PDK2/PDK4/PDK3 inhibits PDHA1/PDHA2/PDHB.
- Hydrogen peroxide activates VDAC1 group (VDAC1, VDAC2, VDAC3, SLC25A5, SLC25A31, SLC25A6, SLC25A4, PPIF).
- Hydrogen peroxide/Superoxide indirectly activates PRKCA/PRKCB/PRKCG.
- PRKCA/PRKCB/PRKCG indirectly inhibits NOS3.
- NOS3 activates Nitric oxide.
- UDP-N-acetyl-alpha-D-glucosamine inhibits NOS3.
- PARP1 inhibits GAPDH.
- TGFB1/TGFB2/TGFB3 activates TGFBR1/TGFBR2.
- TGFBR1/TGFBR2 activates SMAD2/SMAD3.
- SMAD2/SMAD3 induces expression of TGFB1/TGFB2/TGFB3, COL1A1/COL1A2/COL3A1 and MMP2/MMP9.
- 101272368 [ACE]/101274195 [ACE] activates Angiotensin II.
- Angiotensin II activates AGTR1.
- AGTR1 indirectly activates PLCB1 group (PLCB1, PLCB4, PLCB3, PLCB2).
- D-Glucose indirectly activates PRKCB.
- PRKCB indirectly activates TGFB1/TGFB2/TGFB3, COL1A1/COL1A2/COL3A1 and MMP2/MMP9.
- Diacylglycerol activates PLCB1 group and PRKCB.
- D-Glucose indirectly inhibits G6PD.
- G6PD has lost its interaction with NADPH.
- GSR has lost its interaction with Glutathione.

## Genes
- G6PD (101272170): glucose-6-phosphate 1-dehydrogenase isoform X4 [K00036; EC 1.1.1.49, 1.1.1.363]
- GAPDH (101280250): glyceraldehyde-3-phosphate dehydrogenase [K00134; EC 1.2.1.12]
- PDHA1 (101271664): pyruvate dehydrogenase E1 component subunit alpha, somatic form, mitochondrial isoform X1 [K00161; EC 1.2.4.1]
- PDHA2 (101288495): LOW QUALITY PROTEIN: pyruvate dehydrogenase E1 component subunit alpha, testis-specific form, mitochondrial [K00161; EC 1.2.4.1]
- PDHB (101287798): pyruvate dehydrogenase E1 component subunit beta, mitochondrial isoform X1 [K00162; EC 1.2.4.1]
- SDHA (101271279): succinate dehydrogenase [ubiquinone] flavoprotein subunit, mitochondrial isoform X1 [K00234; EC 1.3.5.1]
- SDHB (101278085): succinate dehydrogenase [ubiquinone] iron-sulfur subunit, mitochondrial [K00235; EC 1.3.5.1]
- 101275408: succinate dehydrogenase (ubiquinone) cytochrome b560 subunit [K00236]
- SDHC (101275820): succinate dehydrogenase cytochrome b560 subunit, mitochondrial [K00236]
- SDHD (101271681): succinate dehydrogenase [ubiquinone] cytochrome b small subunit, mitochondrial isoform X1 [K00237]
- 101277363: succinate dehydrogenase (ubiquinone) membrane anchor subunit [K00237]
- GSR (101287324): glutathione reductase, mitochondrial [K00383; EC 1.8.1.7]
- 101274086: cytochrome b-c1 complex subunit Rieske, mitochondrial [K00411; EC 7.1.1.8]
- CYTB (72909427): cytochrome b [K00412]
- 101282531: cytochrome c1, heme protein, mitochondrial [K00413]
- 101286248: cytochrome b-c1 complex subunit 1, mitochondrial isoform X4 [K00414]
- 101269781: cytochrome b-c1 complex subunit 2, mitochondrial [K00415]
- 101279534: cytochrome b-c1 complex subunit 6, mitochondrial isoform X1 [K00416]
- 101271752: cytochrome b-c1 complex subunit 7-like [K00417]
- 101282996: cytochrome b-c1 complex subunit 7 [K00417]
- 101289974: cytochrome b-c1 complex subunit 7-like [K00417]
- 101271385: cytochrome b-c1 complex subunit 8 [K00418]
- 125960973: cytochrome b-c1 complex subunit 8-like [K00418]
- 101282440: cytochrome b-c1 complex subunit 9 [K00419]
- 101276993: cytochrome b-c1 complex subunit 10 [K00420]
- 101287995: cytochrome b-c1 complex subunit 10-like [K00420]
- 117202030: cytochrome b-c1 complex subunit 10-like [K00420]
- GYS1 (101284496): glycogen [starch] synthase, muscle isoform X1 [K00693; EC 2.4.1.11]
- GYS2 (101287552): glycogen [starch] synthase, liver [K00693; EC 2.4.1.11]
- GFPT1 (101276031): glutamine--fructose-6-phosphate aminotransferase [isomerizing] 1 isoform X2 [K00820; EC 2.6.1.16]
- GFPT2 (101288101): glutamine--fructose-6-phosphate aminotransferase [isomerizing] 2 [K00820; EC 2.6.1.16]
- PDK2 (101279937): pyruvate dehydrogenase kinase, isozyme 2 isoform X1 [K00898; EC 2.7.11.2]
- PDK4 (101286339): pyruvate dehydrogenase kinase, isozyme 4 [K00898; EC 2.7.11.2]
- PDK3 (101288876): pyruvate dehydrogenase kinase, isozyme 3 isoform X1 [K00898; EC 2.7.11.2]
- PIK3CA (101278075): phosphatidylinositol 4,5-bisphosphate 3-kinase catalytic subunit alpha isoform [K00922; EC 2.7.1.153]
- PIK3CD (101278974): phosphatidylinositol 4,5-bisphosphate 3-kinase catalytic subunit delta isoform isoform X2 [K00922; EC 2.7.1.153]
- PIK3CB (101283011): phosphatidylinositol 4,5-bisphosphate 3-kinase catalytic subunit beta isoform isoform X1 [K00922; EC 2.7.1.153]
- PTEN (101289838): phosphatidylinositol 3,4,5-trisphosphate 3-phosphatase and dual-specificity protein phosphatase PTEN [K01110; EC 3.1.3.16, 3.1.3.48, 3.1.3.67]
- 101272368: angiotensin-converting enzyme isoform X1 [K01283; EC 3.4.15.1]
- 101274195: LOW QUALITY PROTEIN: angiotensin-converting enzyme-like protein Ace3 [K01283; EC 3.4.15.1]
- CMA1 (125963385): LOW QUALITY PROTEIN: chymase [K01329; EC 3.4.21.39]
- CTSD (101280086): cathepsin D [K01379; EC 3.4.23.5]
- REN (101284037): renin [K01380; EC 3.4.23.15]
- MMP2 (101275485): 72 kDa type IV collagenase [K01398; EC 3.4.24.24]
- MMP9 (101277919): matrix metalloproteinase-9 [K01403; EC 3.4.24.35]
- ATP8 (72909421): ATP synthase F0 subunit 8 [K02125]
- ATP6 (72909397): ATP synthase F0 subunit 6 [K02126]
- ATP5PB (101286579): ATP synthase F(0) complex subunit B1, mitochondrial [K02127]
- 101287179: LOW QUALITY PROTEIN: ATP synthase F(0) complex subunit B1, mitochondrial-like [K02127]
- ATP5MC3 (101277818): ATP synthase F(0) complex subunit C3, mitochondrial [K02128]
- 101278673: F-type H+-transporting ATPase subunit c [K02128]
- ATP5MC2 (101281341): ATP synthase F(0) complex subunit C2, mitochondrial [K02128]
- ATP5MC1 (101286239): ATP synthase F(0) complex subunit C1, mitochondrial isoform X1 [K02128]
- ATP5PF (101270250): ATP synthase-coupling factor 6, mitochondrial [K02131]
- ATP5F1A (101273443): ATP synthase subunit alpha, mitochondrial [K02132]
- ATP5F1B (101279474): ATP synthase subunit beta, mitochondrial [K02133; EC 7.1.2.2]
- 101280534: LOW QUALITY PROTEIN: ATP synthase subunit beta, mitochondrial-like [K02133; EC 7.1.2.2]
- ATP5F1D (101290442): ATP synthase subunit delta, mitochondrial [K02134]
- ATP5F1E (117197667): ATP synthase subunit epsilon, mitochondrial [K02135]
- 117198797: ATP synthase subunit epsilon, mitochondrial-like [K02135]
- ATP5F1C (101278268): ATP synthase subunit gamma, mitochondrial isoform X1 [K02136]
- ATP5PO (101286843): ATP synthase subunit O, mitochondrial [K02137]
- ATP5PD (101288920): ATP synthase subunit d, mitochondrial isoform X2 [K02138]
- COX1 (72909418): cytochrome c oxidase subunit I [K02256; EC 7.1.1.9]
- COX2 (72909420): cytochrome c oxidase subunit II [K02261]
- COX3 (72909398): cytochrome c oxidase subunit III [K02262]
- 101278353: cytochrome c oxidase subunit 4 isoform 1, mitochondrial [K02263]
- 101287815: cytochrome c oxidase subunit 4 isoform 2, mitochondrial [K02263]
- 101289495: cytochrome c oxidase subunit 5A, mitochondrial isoform X3 [K02264]
- 101287413: cytochrome c oxidase subunit 5B, mitochondrial [K02265]
- 101289884: LOW QUALITY PROTEIN: cytochrome c oxidase subunit 5B, mitochondrial-like [K02265]
- 101282104: cytochrome c oxidase subunit 6A1, mitochondrial [K02266]
- 101288308: cytochrome c oxidase subunit 6A2, mitochondrial [K02266]
- 101289435: cytochrome c oxidase subunit 6A1, mitochondrial-like [K02266]
- 101274306: LOW QUALITY PROTEIN: cytochrome c oxidase subunit 6B2 [K02267]
- 101289868: cytochrome c oxidase subunit 6B1 [K02267]
- 117202988: cytochrome c oxidase subunit 6C-like [K02268]
- 117203493: cytochrome c oxidase subunit 6C [K02268]
- 101287635: cytochrome c oxidase subunit 7A2, mitochondrial [K02270]
- COX7A2L (117199478): cytochrome c oxidase subunit 7A-related protein, mitochondrial isoform X1 [K02270]
- 101272241: cytochrome c oxidase subunit 7B, mitochondrial-like [K02271]
- 101275626: cytochrome c oxidase subunit 7B, mitochondrial [K02271]
- 101278311: cytochrome c oxidase subunit 7B2, mitochondrial [K02271]
- 117197361: cytochrome c oxidase subunit 7C, mitochondrial [K02272]
- 117198668: cytochrome c oxidase subunit 7C, mitochondrial-like [K02272]
- 117201473: cytochrome c oxidase subunit 7C, mitochondrial-like [K02272]
- 117201652: cytochrome c oxidase subunit 7C, mitochondrial-like [K02272]
- 105748355: cytochrome c oxidase subunit 8C, mitochondrial [K02273]
- 117198471: cytochrome c oxidase subunit 8A, mitochondrial [K02273]
- 117200905: cytochrome c oxidase subunit 8A, mitochondrial-like [K02273]
- 117203191: cytochrome c oxidase subunit 8A, mitochondrial [K02273]
- NFKB1 (101279857): nuclear factor NF-kappa-B p105 subunit isoform X1 [K02580]
- PIK3R3 (101277568): phosphatidylinositol 3-kinase regulatory subunit gamma isoform X1 [K02649]
- PIK3R2 (101281352): phosphatidylinositol 3-kinase regulatory subunit beta isoform X2 [K02649]
- PIK3R1 (101285437): phosphatidylinositol 3-kinase regulatory subunit alpha isoform X1 [K02649]
- PRKCA (101276350): protein kinase C alpha type [K02677; EC 2.7.11.13]
- GSK3B (101283259): glycogen synthase kinase-3 beta isoform X1 [K03083; EC 2.7.11.26]
- ND1 (72909410): NADH dehydrogenase subunit 1 [K03878; EC 7.1.1.2]
- ND2 (72909413): NADH dehydrogenase subunit 2 [K03879; EC 7.1.1.2]
- ND3 (72909422): NADH dehydrogenase subunit 3 [K03880; EC 7.1.1.2]
- ND4 (72909401): NADH dehydrogenase subunit 4 [K03881; EC 7.1.1.2]
- ND4L (72909423): NADH dehydrogenase subunit 4L [K03882; EC 7.1.1.2]
- ND5 (72909426): NADH dehydrogenase subunit 5 [K03883; EC 7.1.1.2]
- ND6 (72909403): NADH dehydrogenase subunit 6 [K03884; EC 7.1.1.2]
- NDUFS1 (101269912): NADH-ubiquinone oxidoreductase 75 kDa subunit, mitochondrial [K03934; EC 7.1.1.2]
- NDUFS2 (101277400): NADH dehydrogenase [ubiquinone] iron-sulfur protein 2, mitochondrial isoform X1 [K03935; EC 7.1.1.2]
- NDUFS3 (101275970): NADH dehydrogenase [ubiquinone] iron-sulfur protein 3, mitochondrial [K03936; EC 7.1.1.2]
- NDUFS4 (101281506): NADH dehydrogenase [ubiquinone] iron-sulfur protein 4, mitochondrial isoform X1 [K03937]
- NDUFS5 (101288800): NADH dehydrogenase [ubiquinone] iron-sulfur protein 5 [K03938]
- NDUFS6 (101277019): NADH dehydrogenase [ubiquinone] iron-sulfur protein 6, mitochondrial [K03939]
- NDUFS7 (101289305): NADH dehydrogenase [ubiquinone] iron-sulfur protein 7, mitochondrial isoform X7 [K03940; EC 7.1.1.2]
- NDUFS8 (101269404): NADH dehydrogenase [ubiquinone] iron-sulfur protein 8, mitochondrial isoform X1 [K03941; EC 7.1.1.2]
- NDUFV1 (101289424): NADH dehydrogenase [ubiquinone] flavoprotein 1, mitochondrial [K03942; EC 7.1.1.2]
- NDUFV2 (101274683): NADH dehydrogenase [ubiquinone] flavoprotein 2, mitochondrial [K03943; EC 7.1.1.2]
- NDUFV3 (101280712): NADH dehydrogenase [ubiquinone] flavoprotein 3, mitochondrial isoform X3 [K03944]
- 117202624: NADH dehydrogenase [ubiquinone] 1 alpha subcomplex subunit 1-like [K03945]
- NDUFA2 (101290492): NADH dehydrogenase [ubiquinone] 1 alpha subcomplex subunit 2 [K03946]
- NDUFA3 (101278388): NADH dehydrogenase [ubiquinone] 1 alpha subcomplex subunit 3 isoform X2 [K03947]
- COXFA4L2 (101275613): NADH dehydrogenase [ubiquinone] 1 alpha subcomplex subunit 4-like 2 [K03948]
- 101279080: cytochrome c oxidase subunit NDUFA4 [K03948]
- COXFA4 (101280277): cytochrome c oxidase subunit NDUFA4 [K03948]
- 117197517: cytochrome c oxidase subunit NDUFA4-like [K03948]
- 117199347: cytochrome c oxidase subunit NDUFA4-like [K03948]
- 117203566: cytochrome c oxidase subunit NDUFA4-like [K03948]
- NDUFA5 (101282532): NADH dehydrogenase [ubiquinone] 1 alpha subcomplex subunit 5 [K03949]
- NDUFA6 (101272964): NADH dehydrogenase [ubiquinone] 1 alpha subcomplex subunit 6 isoform X1 [K03950]
- NDUFA7 (101289975): NADH dehydrogenase [ubiquinone] 1 alpha subcomplex subunit 7 isoform X1 [K03951]
- NDUFA8 (101276332): NADH dehydrogenase [ubiquinone] 1 alpha subcomplex subunit 8 [K03952]
- NDUFA9 (101276458): NADH dehydrogenase [ubiquinone] 1 alpha subcomplex subunit 9, mitochondrial isoform X2 [K03953]
- NDUFA10 (101269174): NADH dehydrogenase [ubiquinone] 1 alpha subcomplex subunit 10, mitochondrial [K03954]
- NDUFAB1 (101275506): acyl carrier protein, mitochondrial [K03955]
- NDUFA11 (101276536): NADH dehydrogenase [ubiquinone] 1 alpha subcomplex subunit 11 [K03956]
- 101281008: NADH dehydrogenase [ubiquinone] 1 beta subcomplex subunit 1-like [K03957]
- NDUFB1 (101288261): NADH dehydrogenase [ubiquinone] 1 beta subcomplex subunit 1 [K03957]
- NDUFB2 (101277437): NADH dehydrogenase [ubiquinone] 1 beta subcomplex subunit 2, mitochondrial [K03958]
- 101278952: LOW QUALITY PROTEIN: NADH dehydrogenase [ubiquinone] 1 beta subcomplex subunit 2, mitochondrial-like [K03958]
- 101282167: NADH dehydrogenase [ubiquinone] 1 beta subcomplex subunit 2, mitochondrial-like [K03958]
- NDUFB3 (101282935): NADH dehydrogenase [ubiquinone] 1 beta subcomplex subunit 3 [K03959]
- NDUFB4 (101284850): NADH dehydrogenase [ubiquinone] 1 beta subcomplex subunit 4 [K03960]
- 101289993: NADH dehydrogenase [ubiquinone] 1 beta subcomplex subunit 4-like [K03960]
- NDUFB5 (101276092): NADH dehydrogenase [ubiquinone] 1 beta subcomplex subunit 5, mitochondrial isoform X1 [K03961]
- NDUFB6 (101283098): NADH dehydrogenase [ubiquinone] 1 beta subcomplex subunit 6 isoform X1 [K03962]
- NDUFB7 (101269570): NADH dehydrogenase [ubiquinone] 1 beta subcomplex subunit 7 [K03963]
- NDUFB8 (101282465): NADH dehydrogenase [ubiquinone] 1 beta subcomplex subunit 8, mitochondrial isoform X3 [K03964]
- NDUFB9 (101277485): NADH dehydrogenase [ubiquinone] 1 beta subcomplex subunit 9 isoform X1 [K03965]
- NDUFB10 (101279385): NADH dehydrogenase [ubiquinone] 1 beta subcomplex subunit 10 [K03966]
- 101271821: NADH dehydrogenase [ubiquinone] 1 subunit C1, mitochondrial-like [K03967]
- NDUFC1 (101284218): NADH dehydrogenase [ubiquinone] 1 subunit C1, mitochondrial [K03967]
- 101277306: NADH dehydrogenase [ubiquinone] 1 subunit C2-like [K03968]
- NDUFC2 (101290330): NADH dehydrogenase [ubiquinone] 1 subunit C2 [K03968]
- AGTR1 (101269573): type-1 angiotensin II receptor [K04166]
- TGFBR2 (101289351): TGF-beta receptor type-2 isoform X1 [K04388; EC 2.7.11.30]
- RAC1 (101274018): ras-related C3 botulinum toxin substrate 1 isoform X3 [K04392]
- MAPK10 (101277656): mitogen-activated protein kinase 10 isoform X4 [K04440; EC 2.7.11.24]
- MAPK8 (101281228): mitogen-activated protein kinase 8 isoform X2 [K04440; EC 2.7.11.24]
- MAPK9 (101287701): mitogen-activated protein kinase 9 isoform X5 [K04440; EC 2.7.11.24]
- MAPK13 (101269212): mitogen-activated protein kinase 13 isoform X7 [K04441; EC 2.7.11.24]
- MAPK14 (101269458): mitogen-activated protein kinase 14 isoform X1 [K04441; EC 2.7.11.24]
- 101287579: mitogen-activated protein kinase 12 isoform X6 [K04441; EC 2.7.11.24]
- 101287833: mitogen-activated protein kinase 11 isoform X5 [K04441; EC 2.7.11.24]
- AKT2 (101272095): RAC-beta serine/threonine-protein kinase isoform X1 [K04456; EC 2.7.11.1]
- AKT1 (101273316): RAC-alpha serine/threonine-protein kinase isoform X2 [K04456; EC 2.7.11.1]
- AKT3 (101288103): RAC-gamma serine/threonine-protein kinase isoform X2 [K04456; EC 2.7.11.1]
- SMAD2 (101278299): mothers against decapentaplegic homolog 2 isoform X1 [K04500]
- CAMK2D (101269181): calcium/calmodulin-dependent protein kinase type II subunit delta isoform X16 [K04515; EC 2.7.11.17]
- CAMK2A (101271879): calcium/calmodulin-dependent protein kinase type II subunit alpha isoform X1 [K04515; EC 2.7.11.17]
- CAMK2G (101281498): calcium/calmodulin-dependent protein kinase type II subunit gamma isoform X8 [K04515; EC 2.7.11.17]
- CAMK2B (101287513): calcium/calmodulin-dependent protein kinase type II subunit beta isoform X5 [K04515; EC 2.7.11.17]
- INS (101278494): insulin [K04526]
- INSR (101283355): insulin receptor isoform X1 [K04527; EC 2.7.10.1]
- TGFBR1 (101287555): TGF-beta receptor type-1 isoform X2 [K04674; EC 2.7.11.30]
- SP1 (101284508): transcription factor Sp1 isoform X1 [K04684]
- RELA (101270342): transcription factor p65 isoform X1 [K04735]
- RYR2 (101289369): ryanodine receptor 2 [K04962]
- PLN (101270843): cardiac phospholamban [K05852]
- ATP2A2 (101283250): sarcoplasmic/endoplasmic reticulum calcium ATPase 2 isoform X1 [K05853; EC 7.2.2.10]
- ATP2A1 (101283653): sarcoplasmic/endoplasmic reticulum calcium ATPase 1 [K05853; EC 7.2.2.10]
- ATP2A3 (101284310): sarcoplasmic/endoplasmic reticulum calcium ATPase 3 isoform X1 [K05853; EC 7.2.2.10]
- PLCB1 (101270548): 1-phosphatidylinositol 4,5-bisphosphate phosphodiesterase beta-1 isoform X1 [K05858; EC 3.1.4.11]
- PLCB4 (101270961): 1-phosphatidylinositol 4,5-bisphosphate phosphodiesterase beta-4 isoform X1 [K05858; EC 3.1.4.11]
- PLCB3 (101274558): 1-phosphatidylinositol 4,5-bisphosphate phosphodiesterase beta-3 isoform X1 [K05858; EC 3.1.4.11]
- PLCB2 (101281417): 1-phosphatidylinositol 4,5-bisphosphate phosphodiesterase beta-2 isoform X9 [K05858; EC 3.1.4.11]
- VDAC1 (101289999): voltage-dependent anion-selective channel protein 1 isoform X1 [K05862]
- SLC25A5 (101275776): ADP/ATP translocase 2 [K05863]
- SLC25A31 (101278211): ADP/ATP translocase 4 [K05863]
- SLC25A6 (101279540): ADP/ATP translocase 3 [K05863]
- SLC25A4 (101288695): ADP/ATP translocase 1 [K05863]
- PRKCD (101275504): protein kinase C delta type isoform X1 [K06068; EC 2.7.11.13]
- COL1A1 (101278764): collagen alpha-1(I) chain [K06236]
- COL1A2 (101289458): collagen alpha-2(I) chain [K06236]
- CD36 (101272221): platelet glycoprotein 4 isoform X3 [K06259]
- PPP1CB (101280558): serine/threonine-protein phosphatase PP1-beta catalytic subunit [K06269; EC 3.1.3.16]
- PPP1CA (101285623): serine/threonine-protein phosphatase PP1-alpha catalytic subunit [K06269; EC 3.1.3.16]
- PPP1CC (101286983): serine/threonine-protein phosphatase PP1-gamma catalytic subunit [K06269; EC 3.1.3.16]
- SLC2A4 (101273257): solute carrier family 2, facilitated glucose transporter member 4 isoform X2 [K07191]
- MTOR (101284249): serine/threonine-protein kinase mTOR isoform X1 [K07203; EC 2.7.11.1]
- PPARA (101283267): peroxisome proliferator-activated receptor alpha [K07294]
- SLC2A1 (101272071): solute carrier family 2, facilitated glucose transporter member 1 isoform X2 [K07299]
- RAC2 (101269741): ras-related C3 botulinum toxin substrate 2 isoform X1 [K07860]
- 101274948: cytochrome b-245 light chain [K08009]
- NCF2 (101284420): neutrophil cytosol factor 2 isoform X1 [K08010]
- NCF1 (101276678): neutrophil cytosol factor 1 isoform X2 [K08011]
- NCF4 (101289018): neutrophil cytosol factor 4 [K08012]
- CPT2 (101278411): carnitine O-palmitoyltransferase 2, mitochondrial isoform X1 [K08766; EC 2.3.1.21]
- PPIF (101270048): peptidyl-prolyl cis-trans isomerase F, mitochondrial isoform X1 [K09565; EC 5.2.1.8]
- AGT (101287080): angiotensinogen [K09821]
- NDUFB11 (101276209): NADH dehydrogenase [ubiquinone] 1 beta subcomplex subunit 11, mitochondrial [K11351]
- 101280311: NADH dehydrogenase [ubiquinone] 1 beta subcomplex subunit 11, mitochondrial-like [K11351]
- 101279646: NADH dehydrogenase (ubiquinone) 1 alpha subcomplex subunit 12 [K11352]
- NDUFA12 (101287214): NADH dehydrogenase [ubiquinone] 1 alpha subcomplex subunit 12 [K11352]
- NDUFA13 (101288751): LOW QUALITY PROTEIN: NADH dehydrogenase [ubiquinone] 1 alpha subcomplex subunit 13 [K11353]
- TNNI3 (101276056): troponin I, cardiac muscle isoform X2 [K12044]
- NOS3 (101280520): nitric oxide synthase, endothelial [K13242; EC 1.14.13.39]
- TGFB1 (101286197): transforming growth factor beta-1 proprotein isoform X2 [K13375]
- TGFB2 (101276254): transforming growth factor beta-2 proprotein isoform X1 [K13376]
- TGFB3 (101289027): transforming growth factor beta-3 proprotein [K13377]
- VDAC2 (101276520): voltage-dependent anion-selective channel protein 2 isoform X3 [K15040]
- VDAC3 (101286422): voltage-dependent anion-selective channel protein 3 isoform X1 [K15041]
- IRS1 (101271463): insulin receptor substrate 1 [K16172]
- PTPA (101286792): serine/threonine-protein phosphatase 2A activator [K17605]
- TBC1D4 (101287854): TBC1 domain family member 4 isoform X2 [K17902]
- PRKCZ (101283233): protein kinase C zeta type isoform X3 [K18952; EC 2.7.11.13]
- CPT1B (101269413): carnitine O-palmitoyltransferase 1, muscle isoform isoform X2 [K19523; EC 2.3.1.21]
- PRKCB (101277002): protein kinase C beta type isoform X1 [K19662; EC 2.7.11.13]
- PRKCG (101276418): protein kinase C gamma type isoform X1 [K19663; EC 2.7.11.13]
- COL3A1 (101288838): collagen alpha-1(III) chain [K19720]
- AGER (101275831): advanced glycosylation end product-specific receptor isoform X2 [K19722]
- CYBB (101279174): cytochrome b-245 heavy chain [K21421; EC 1.-.-.-]
- MPC1 (101274205): mitochondrial pyruvate carrier 1 [K22138]
- MPC1L (101286399): mitochondrial pyruvate carrier 1 [K22138]
- MPC2 (101283325): mitochondrial pyruvate carrier 2 [K22139]
- SMAD3 (101288074): mothers against decapentaplegic homolog 3 isoform X1 [K23605]
- PARP1 (101285087): poly [ADP-ribose] polymerase 1 [K24070; EC 2.4.2.30]
